Coenzyme A biosynthesis in Arachis hypogaea

Class: Cofactor biosynthesis. Proteins placed by automatic annotation (unreviewed entries).

Sub-pathway: CoA from (R)-pantothenate
Step 1 of 5: pantothenate kinase (EC 2.7.1.33). Genes: Ahy_B10g105304 (A0A444X7N7)
  (R)-pantothenate + ATP = (R)-4'-phosphopantothenate + ADP + H(+) [RHEA:16373]
  (R)-4'-phosphopantetheine + H2O = (R)-pantetheine + phosphate [RHEA:68328]
  (R)-4'-phosphopantothenate + H2O = (R)-pantothenate + phosphate [RHEA:68332]
  (R)-4'-phosphopantetheine sulfonate + H2O = (R)-pantetheine sulfonate + phosphate [RHEA:68336]
Step 1 of 5: pantothenate kinase (EC 2.7.1.33). Genes: Ahy_B10g105304 (A0A444X7P6)
  (R)-pantothenate + ATP = (R)-4'-phosphopantothenate + ADP + H(+) [RHEA:16373]
  (R)-4'-phosphopantetheine + H2O = (R)-pantetheine + phosphate [RHEA:68328]
  (R)-4'-phosphopantetheine sulfonate + H2O = (R)-pantetheine sulfonate + phosphate [RHEA:68336]
Step 1 of 5: pantothenate kinase (EC 2.7.1.33). Genes: Ahy_A10g047812 (A0A444X7R9)
  (R)-pantothenate + ATP = (R)-4'-phosphopantothenate + ADP + H(+) [RHEA:16373]
  (R)-4'-phosphopantothenate + H2O = (R)-pantothenate + phosphate [RHEA:68332]
  (R)-4'-phosphopantetheine + H2O = (R)-pantetheine + phosphate [RHEA:68328]
  (R)-4'-phosphopantetheine sulfonate + H2O = (R)-pantetheine sulfonate + phosphate [RHEA:68336]
Step 1 of 5: pantothenate kinase (EC 2.7.1.33). Genes: Ahy_A10g047812 (A0A445B3I6)
  (R)-pantothenate + ATP = (R)-4'-phosphopantothenate + ADP + H(+) [RHEA:16373]
  (R)-4'-phosphopantothenate + H2O = (R)-pantothenate + phosphate [RHEA:68332]
  (R)-4'-phosphopantetheine sulfonate + H2O = (R)-pantetheine sulfonate + phosphate [RHEA:68336]
  (R)-4'-phosphopantetheine + H2O = (R)-pantetheine + phosphate [RHEA:68328]
Step 1 of 5: pantothenate kinase (EC 2.7.1.33). Genes: Ahy_B01g054689 (A0A445AU60), Ahy_A01g001993 (A0A445EQ82)
  (R)-pantothenate + ATP = (R)-4'-phosphopantothenate + ADP + H(+) [RHEA:16373]
  (R)-4'-phosphopantetheine sulfonate + H2O = (R)-pantetheine sulfonate + phosphate [RHEA:68336]
  (R)-4'-phosphopantetheine + H2O = (R)-pantetheine + phosphate [RHEA:68328]
Step 1 of 5: pantothenate kinase (EC 2.7.1.33). Genes: Ahy_A10g047812 (A0A445B3M7)
  (R)-pantothenate + ATP = (R)-4'-phosphopantothenate + ADP + H(+) [RHEA:16373]
  (R)-4'-phosphopantetheine sulfonate + H2O = (R)-pantetheine sulfonate + phosphate [RHEA:68336]
  (R)-4'-phosphopantothenate + H2O = (R)-pantothenate + phosphate [RHEA:68332]
  (R)-4'-phosphopantetheine + H2O = (R)-pantetheine + phosphate [RHEA:68328]
